Bacterial secretion system - Tropheryma whipplei Twist
KEGG pathway twh03070
Organism: Tropheryma whipplei Twist (Prokaryotes > Bacteria > Actinomycetota > Tropheryma)
The steps and any description are KEGG's general ones. This genome's genes are matched to them by orthology.
Class: Environmental Information Processing > Membrane transport

Genes:
* secD (TWT_271): preprotein translocase SecD subunit [K03072]
* secF (TWT_272): protein-export membrane protein SecF [K03074]
* TWT_716: unknown [K03073]
* secG (TWT_303): preprotein translocase SecG subunit [K03075]
* secY (TWT_535): preprotein translocase SecY subunit [K03076]
* TWT_270: unknown [K03210]
* TWT_805: stage III sporulation protein J-like protein [K03217]
* secA (TWT_130): preprotein translocase SecA subunit [K03070; EC 7.4.2.8]
* ftsY (TWT_556): cell division protein FtsY [K03110]
* ffh (TWT_462): signal recognition particle protein [K03106; EC 3.6.5.4]
* tatC (TWT_320): twin-arginine translocase TatC component [K03118]
